One subsystem of 9597 (GEMsforTrophicLevels), a genome-scale metabolic model of Pan paniscus: 65 reactions and 24 genes.

1. HMR_3925, EC 1.5.1.34
   dihydrobiopterin + H+ + NADH ⇌ NAD+ + tetrahydrobiopterin  (cytosol)
   Genes: QDPR
   Evidence: PMID 7317032

2. HMR_4654, EC 1.5.1.3
   folate + NADH ⇌ dihydrofolate + NAD+  (cytosol)
   Genes: DHFR
   Evidence: PMID 15153070, 1631094, 6882460

3. HMR_4332, EC 1.5.1.3
   dihydrofolate + H+ + NADH ⇌ NAD+ + THF  (cytosol)
   Genes: DHFR
   Evidence: PMID 15153070, 1631094, 6882460

4. HMR_3972
   formaldehyde + THF → 5,10-methylene-THF + H2O  (cytosol)

5. HMR_4442, EC 1.5.1.5
   5,10-methenyl-THF + NADPH ⇌ 5,10-methylene-THF + NADP+  (cytosol)
   Genes: MTHFD1
   Evidence: PMID 12937168, 14597174, 15033905, 16171773, 23838, 3053686, 8218174

6. HMR_4446, EC 1.5.1.20
   5,10-methylene-THF + 2 H+ + NADPH → 5-methyl-THF + NADP+  (cytosol)
   Genes: MTHFR
   Evidence: PMID 7920641

7. HMR_4448, EC 1.5.1.20
   5,10-methylene-THF + 2 H+ + NADH → 5-methyl-THF + NAD+  (cytosol)
   Genes: MTHFR
   Evidence: PMID 1119805, 2383427

8. HMR_8144, EC 1.5.1.5
   5,10-methenyl-THF + NADH ⇌ 5,10-methylene-THF + NAD+  (cytosol)
   Genes: MTHFD1

9. HMR_4333, EC 1.5.1.3
   dihydrofolate + H+ + NADPH ⇌ NADP+ + THF  (cytosol)
   Genes: DHFR
   Evidence: PMID 15153070, 16171773, 1631094, 6882460, 962851

10. HMR_4338, EC 3.5.4.9, 6.3.4.3
   ATP + formate + THF → 10-formyl-THF + ADP + Pi  (cytosol)
   Genes: MTHFD1
   Evidence: PMID 12024029, 16171773, 3053686

11. HMR_4336, EC 1.5.1.6
   10-formyl-THF + H2O + NADP+ → CO2 + H+ + NADPH + THF  (cytosol)
   Genes: ALDH1L1 or ALDH1L2
   Evidence: PMID 10204077, 12065246, 2733692, 3196754

12. HMR_8108, EC 6.3.2.17
   4 ATP + 4 glutamate + THF → 4 ADP + 4 H+ + pentaglutamyl-folate(THF) + 4 Pi  (cytosol)
   Genes: FPGS

13. HMR_8109, EC 6.3.2.17
   ATP + glutamate + pentaglutamyl-folate(THF) → ADP + H+ + hexaglutamyl-folate(THF) + Pi  (cytosol)
   Genes: FPGS

14. HMR_8110, EC 6.3.2.17
   ATP + glutamate + hexaglutamyl-folate(THF) → ADP + H+ + heptaglutamyl-folate(THF) + Pi  (cytosol)
   Genes: FPGS

15. HMR_4503, EC 3.5.4.9
   10-formyl-THF + H+ ⇌ 5,10-methenyl-THF + H2O  (cytosol)
   Genes: MTHFD1
   Evidence: PMID 12937168, 16171773, 3053686

16. HMR_3929, EC 4.3.1.4
   5,10-methenyl-THF + NH3 ⇌ 5-formiminotetrahydrofolate + H+  (cytosol)
   Genes: FTCD
   Evidence: PMID 10673422, 10773664, 14697341, 15272307, 7050870

17. HMR_7908, EC 6.3.2.17
   10-formyl-THF + 4 ATP + 4 glutamate → 10-formyl-THF-glu(5) + 4 ADP + 4 H+ + 4 Pi  (cytosol)
   Genes: FPGS

18. HMR_7910, EC 6.3.2.17
   10-formyl-THF-glu(5) + ATP + glutamate → 10-formyl-THF-glu(6) + ADP + H+ + Pi  (cytosol)
   Genes: FPGS

19. HMR_7912, EC 6.3.2.17
   10-formyl-THF-glu(6) + ATP + glutamate → 10-formyl-THF-glu(7) + ADP + H+ + Pi  (cytosol)
   Genes: FPGS

20. HMR_4655, EC 1.5.1.3
   folate + NADPH ⇌ dihydrofolate + NADP+  (cytosol)
   Genes: DHFR
   Evidence: PMID 15153070, 16171773, 1631094, 4396284, 6882460, 962851

21. HMR_8105, EC 6.3.2.17
   4 ATP + dihydrofolate + 4 glutamate → 4 ADP + 4 H+ + pentaglutamyl-folate(DHF) + 4 Pi  (cytosol)
   Genes: FPGS

22. HMR_8106, EC 6.3.2.17
   ATP + glutamate + pentaglutamyl-folate(DHF) → ADP + H+ + hexaglutamyl-folate(DHF) + Pi  (cytosol)
   Genes: FPGS

23. HMR_8107, EC 6.3.2.17
   ATP + glutamate + hexaglutamyl-folate(DHF) → ADP + H+ + heptaglutamyl-folate(DHF) + Pi  (cytosol)
   Genes: FPGS

24. HMR_4656, EC 1.5.1.3
   folate + NADPH → dihydrofolate + NADP+  (mitochondria)
   Genes: DHFR
   Evidence: PMID 15153070, 16171773, 1631094, 4396284, 6882460, 962851

25. HMR_4335, EC 1.5.1.3
   dihydrofolate + H+ + NADPH ⇌ NADP+ + THF  (mitochondria)
   Genes: DHFR
   Evidence: PMID 15153070, 16171773, 1631094, 6882460, 962851

26. HMR_3923, EC 1.8.1.4, 2.1.2.10
   glycine + NAD+ + THF → 5,10-methylene-THF + CO2 + H+ + NADH + NH3  (mitochondria)
   Genes: (ENSPPAG00000010276 or LOC100972512 or ENSPPAG00000028850 or ENSPPAG00000037500) and (ENSPPAG00000012871 or GLDC) and DLD and AMT
   Evidence: PMID 7916605

27. HMR_4440, EC 1.5.1.15
   5,10-methenyl-THF + NADH ⇌ 5,10-methylene-THF + NAD+  (mitochondria)
   Genes: MTHFD2L or MTHFD2
   Evidence: PMID 12024029, 1392622, 16171773, 3258307, 8218174

28. HMR_4444, EC 1.5.1.5
   5,10-methenyl-THF + NADPH ⇌ 5,10-methylene-THF + NADP+  (mitochondria)
   Genes: MTHFD1 or MTHFD1L or MTHFD2
   Evidence: PMID 12937168, 14597174, 15033905, 16171773, 23838, 3053686, 8218174

29. HMR_4340, EC 3.5.4.9, 6.3.4.3
   ATP + formate + THF → 10-formyl-THF + ADP + Pi  (mitochondria)
   Genes: MTHFD1L or MTHFD2L or MTHFD2
   Evidence: PMID 12024029, 16171773, 3053686

30. HMR_4505, EC 3.5.4.9
   10-formyl-THF + H+ ⇌ 5,10-methenyl-THF + H2O  (mitochondria)
   Genes: MTHFD1L or MTHFD2L or MTHFD2
   Evidence: PMID 12937168, 16171773, 3053686

31. HMR_4665, EC 2.1.2.10
   5,10-methenyl-THF + H2O → 5-formyl-THF + H+  (mitochondria)
   Genes: (ENSPPAG00000010276 or LOC100972512 or ENSPPAG00000028850 or ENSPPAG00000037500) and (ENSPPAG00000012871 or GLDC) and DLD and AMT
   Evidence: PMID 7916605

32. HMR_4666, EC 6.3.3.2
   5-formyl-THF + ATP → 5,10-methenyl-THF + ADP + Pi  (mitochondria)
   Genes: MTHFS
   Evidence: PMID 12207015, 12764149, 8522195

33. HMR_7909, EC 6.3.2.17
   10-formyl-THF + 4 ATP + 4 glutamate → 10-formyl-THF-glu(5) + 4 ADP + 4 H+ + 4 Pi  (mitochondria)
   Genes: FPGS

34. HMR_7911, EC 6.3.2.17
   10-formyl-THF-glu(5) + ATP + glutamate → 10-formyl-THF-glu(6) + ADP + H+ + Pi  (mitochondria)
   Genes: FPGS

35. HMR_7913, EC 6.3.2.17
   10-formyl-THF-glu(6) + ATP + glutamate → 10-formyl-THF-glu(7) + ADP + H+ + Pi  (mitochondria)
   Genes: FPGS

36. HMR_8115, EC 6.3.2.17
   4 ATP + 4 glutamate + THF → 4 ADP + 4 H+ + pentaglutamyl-folate(THF) + 4 Pi  (mitochondria)
   Genes: FPGS

37. HMR_8116, EC 6.3.2.17
   ATP + glutamate + pentaglutamyl-folate(THF) → ADP + H+ + hexaglutamyl-folate(THF) + Pi  (mitochondria)
   Genes: FPGS

38. HMR_8117, EC 6.3.2.17
   ATP + glutamate + hexaglutamyl-folate(THF) → ADP + H+ + heptaglutamyl-folate(THF) + Pi  (mitochondria)
   Genes: FPGS

39. HMR_8112, EC 6.3.2.17
   4 ATP + dihydrofolate + 4 glutamate → 4 ADP + 4 H+ + pentaglutamyl-folate(DHF) + 4 Pi  (mitochondria)
   Genes: FPGS

40. HMR_8113, EC 6.3.2.17
   ATP + glutamate + pentaglutamyl-folate(DHF) → ADP + H+ + hexaglutamyl-folate(DHF) + Pi  (mitochondria)
   Genes: FPGS

41. HMR_8114, EC 6.3.2.17
   ATP + glutamate + hexaglutamyl-folate(DHF) → ADP + H+ + heptaglutamyl-folate(DHF) + Pi  (mitochondria)
   Genes: FPGS

42. 5-Formyltetrahydrofolate:L-Glutamate N-Formiminotransferase, EC 2.1.2.5
   5-formyl-THF + glutamate → H+ + THF + N-formyl-L-glutamate  (cytosol)
   Genes: FTCD

43. HMR_7145, EC 4.1.99.18
   GTP + H2O → cPMP + PPi  (cytosol)
   Genes: MOCS1

44. HMR_7146
   cPMP + 7 H+ + 8 NADPH + 2 PAPS → 8 H2O + molybdopterin + 8 NADP+ + 2 PAP  (cytosol)
   Genes: MOCS2

45. HMR_7147, EC 2.7.7.75
   ATP + H+ + molybdopterin → adenylated molybdopterin + PPi  (cytosol)
   Genes: GPHN

46. HMR_7922, EC 3.4.19.9
   10-formyl-THF-glu(7) + H2O → 10-formyl-THF-glu(6) + glutamate  (extracellular)
   Genes: GGH

47. HMR_7921, EC 3.4.19.9
   10-formyl-THF-glu(6) + H2O → 10-formyl-THF-glu(5) + glutamate  (extracellular)
   Genes: GGH

48. HMR_7920, EC 3.4.19.9
   10-formyl-THF-glu(5) + 4 H2O → 10-formyl-THF + 4 glutamate  (extracellular)
   Genes: GGH

49. HMR_7925, EC 3.4.19.9
   10-formyl-THF-glu(7) + H2O → 10-formyl-THF-glu(6) + glutamate  (lysosome)
   Genes: GGH

50. HMR_7919, EC 3.4.19.9
   10-formyl-THF-glu(6) + H2O → 10-formyl-THF-glu(5) + glutamate  (lysosome)
   Genes: GGH

51. HMR_7916, EC 3.4.19.9
   10-formyl-THF-glu(5) + 4 H2O → 10-formyl-THF + 4 glutamate  (lysosome)
   Genes: GGH

52. HMR_8139, EC 3.4.19.9
   H2O + heptaglutamyl-folate(DHF) → glutamate + hexaglutamyl-folate(DHF)  (extracellular)
   Genes: GGH

53. HMR_8135, EC 3.4.19.9
   H2O + hexaglutamyl-folate(DHF) → glutamate + pentaglutamyl-folate(DHF)  (extracellular)
   Genes: GGH

54. HMR_8129, EC 3.4.19.9
   4 H2O + pentaglutamyl-folate(DHF) → dihydrofolate + 4 glutamate  (extracellular)
   Genes: GGH

55. HMR_8140, EC 3.4.19.9
   H2O + heptaglutamyl-folate(DHF) → glutamate + hexaglutamyl-folate(DHF)  (lysosome)
   Genes: GGH

56. HMR_8136, EC 3.4.19.9
   H2O + hexaglutamyl-folate(DHF) → glutamate + pentaglutamyl-folate(DHF)  (lysosome)
   Genes: GGH

57. HMR_8130, EC 3.4.19.9
   4 H2O + pentaglutamyl-folate(DHF) → dihydrofolate + 4 glutamate  (lysosome)
   Genes: GGH

58. HMR_8141, EC 3.4.19.9
   H2O + heptaglutamyl-folate(THF) → glutamate + hexaglutamyl-folate(THF)  (extracellular)
   Genes: GGH

59. HMR_8137, EC 3.4.19.9
   H2O + hexaglutamyl-folate(THF) → glutamate + pentaglutamyl-folate(THF)  (extracellular)
   Genes: GGH

60. HMR_8132, EC 3.4.19.9
   4 H2O + pentaglutamyl-folate(THF) → 4 glutamate + THF  (extracellular)
   Genes: GGH

61. HMR_8142, EC 3.4.19.9
   H2O + heptaglutamyl-folate(THF) → glutamate + hexaglutamyl-folate(THF)  (lysosome)
   Genes: GGH

62. HMR_8138, EC 3.4.19.9
   H2O + hexaglutamyl-folate(THF) → glutamate + pentaglutamyl-folate(THF)  (lysosome)
   Genes: GGH

63. HMR_8133, EC 3.4.19.9
   4 H2O + pentaglutamyl-folate(THF) → 4 glutamate + THF  (lysosome)
   Genes: GGH

64. HMR_8143, EC 6.3.3.2
   5-formyl-THF + ATP → 5,10-methenyl-THF + ADP + Pi  (cytosol)
   Genes: MTHFS

65. HMR_8758, EC 1.5.1.6
   formate + NAD+ → CO2 + NADH  (cytosol)
   Genes: ALDH1L1 or ALDH1L2

Genes: ENSPPAG00000010276, LOC100972512, ENSPPAG00000028850, ENSPPAG00000037500, ENSPPAG00000012871, GLDC, DLD, AMT, QDPR, FTCD, DHFR, ALDH1L1, ALDH1L2, MTHFD1, MTHFD1L, MTHFD2L, MTHFD2, MTHFR, MTHFS, MOCS1, MOCS2, GPHN, FPGS, GGH

Subsystem: Folate metabolism